D-glycero-D-manno-heptose 7-phosphate biosynthesis in Shewanella livingstonensis

Class: Carbohydrate biosynthesis. Proteins placed by automatic annotation (unreviewed entries).

Sub-pathway: D-glycero-alpha-D-manno-heptose 7-phosphate and D-glycero-beta-D-manno-heptose 7-phosphate from sedoheptulose 7-phosphate
Step 1 of 1: D-sedoheptulose-7-phosphate isomerase (EC 5.3.1.28). Genes: gmhA (EGC82_03395, A0A3G8LQQ4)
  2 D-sedoheptulose 7-phosphate = D-glycero-alpha-D-manno-heptose 7-phosphate + D-glycero-beta-D-manno-heptose 7-phosphate [RHEA:27489]
